# Araha.4954s0012 targets

Organism: Arabidopsis halleri
Source: PlantRegMap
Method: promoter scan with the factor's binding motif, no further support

Genes with the motif in their promoter (520):
Araha.0018s0003, Araha.0018s0026, Araha.0091s0001, Araha.0091s0002, Araha.0105s0008, Araha.0138s0023, Araha.0146s0002, Araha.0253s0005, Araha.0299s0011, Araha.0351s0008, Araha.0364s0001, Araha.0391s0013, Araha.0391s0015, Araha.0395s0006, Araha.0395s0008, Araha.0420s0002, Araha.0473s0002, Araha.0488s0003, Araha.0490s0006, Araha.0550s0045, Araha.0632s0028, Araha.0765s0005, Araha.0832s0002, Araha.0832s0003, Araha.0838s0005,
Araha.0881s0002, Araha.0937s0004, Araha.0971s0002, Araha.10136s0004, Araha.10191s0003, Araha.10191s0006, Araha.10230s0007, Araha.10230s0012, Araha.10341s0001, Araha.10347s0003, Araha.10552s0001, Araha.10586s0002, Araha.10590s0007, Araha.10628s0002, Araha.10628s0003, Araha.10656s0003, Araha.10681s0001, Araha.10683s0002, Araha.10723s0004, Araha.10763s0001, Araha.10789s0010, Araha.10817s0006, Araha.10848s0001, Araha.1084s0020, Araha.1084s0023,
Araha.10862s0006, Araha.1089s0005, Araha.1089s0015, Araha.1089s0016, Araha.10914s0001, Araha.10914s0012, Araha.11265s0007, Araha.1131s0001, Araha.11356s0002, Araha.11357s0004, Araha.11408s0002, Araha.11445s0001, Araha.11492s0007, Araha.1159s0007, Araha.1164s0002, Araha.11664s0010, Araha.11756s0146, Araha.11756s0211, Araha.11756s0356, Araha.11756s0418, Araha.11756s0444, Araha.11841s0001, Araha.11868s0001, Araha.11900s0007, Araha.11938s0001,
Araha.12053s0010, Araha.12053s0016, Araha.12096s0003, Araha.12163s0001, Araha.12280s0002, Araha.12285s0005, Araha.12285s0006, Araha.12364s0002, Araha.12381s0006, Araha.12392s0001, Araha.12397s0014, Araha.12428s0011, Araha.12445s0004, Araha.12597s0003, Araha.12673s0001, Araha.12732s0003, Araha.1276s0003, Araha.12776s0014, Araha.1277s0008, Araha.12786s0005, Araha.12824s0004, Araha.12857s0006, Araha.1289s0002, Araha.12913s0003, Araha.1298s0015,
Araha.13019s0001, Araha.13195s0001, Araha.13230s0003, Araha.13525s0015, Araha.13525s0016, Araha.1353s0003, Araha.1353s0004, Araha.13567s0006, Araha.13659s0003, Araha.13672s0010, Araha.13672s0015, Araha.13672s0016, Araha.13676s0002, Araha.13696s0006, Araha.13738s0002, Araha.1373s0004, Araha.13773s0004, Araha.13820s0004, Araha.14034s0002, Araha.1407s0008, Araha.1407s0031, Araha.1407s0035, Araha.1407s0036, Araha.14088s0002, Araha.14127s0001,
Araha.1412s0010, Araha.1412s0011, Araha.1435s0011, Araha.14378s0004, Araha.14402s0005, Araha.14402s0006, Araha.1445s0002, Araha.14813s0008, Araha.1483s0008, Araha.14926s0006, Araha.1503s0012, Araha.15091s0004, Araha.1512s0004, Araha.15205s0001, Araha.15294s0002, Araha.15426s0001, Araha.15432s0001, Araha.15432s0002, Araha.15627s0026, Araha.1578s0013, Araha.1578s0014, Araha.15863s0002, Araha.16028s0003, Araha.1602s0011, Araha.1610s0019,
Araha.1610s0020, Araha.16136s0001, Araha.16136s0005, Araha.16250s0003, Araha.16261s0010, Araha.1635s0003, Araha.1635s0008, Araha.16361s0002, Araha.16400s0006, Araha.1647s0002, Araha.16563s0001, Araha.1657s0001, Araha.1657s0017, Araha.16626s0002, Araha.16643s0003, Araha.16662s0003, Araha.16686s0001, Araha.16722s0003, Araha.16804s0020, Araha.16804s0021, Araha.16829s0001, Araha.17080s0004, Araha.17083s0003, Araha.17115s0001, Araha.17178s0003,
Araha.17178s0004, Araha.1735s0008, Araha.17390s0006, Araha.17613s0006, Araha.1761s0002, Araha.17718s0002, Araha.1787s0005, Araha.18217s0002, Araha.18316s0001, Araha.1832s0003, Araha.18368s0001, Araha.18435s0001, Araha.18459s0004, Araha.18479s0019, Araha.18528s0002, Araha.18528s0005, Araha.18948s0004, Araha.18959s0001, Araha.19020s0001, Araha.1905s0002, Araha.19064s0001, Araha.19157s0004, Araha.19245s0005, Araha.19446s0001, Araha.19731s0001,
Araha.19854s0001, Araha.19926s0005, Araha.19929s0001, Araha.20405s0006, Araha.20468s0010, Araha.20468s0011, Araha.20846s0004, Araha.2084s0006, Araha.21006s0002, Araha.2103s0004, Araha.21051s0001, Araha.21076s0008, Araha.21083s0001, Araha.21305s0009, Araha.2131s0001, Araha.21362s0002, Araha.21372s0003, Araha.2152s0010, Araha.2152s0015, Araha.21650s0001, Araha.21654s0003, Araha.22050s0001, Araha.22085s0005, Araha.22085s0007, Araha.22112s0002,
Araha.22181s0001, Araha.22181s0002, Araha.22287s0013, Araha.22349s0002, Araha.2280s0011, Araha.2286s0002, Araha.22999s0007, Araha.2301s0001, Araha.23164s0003, Araha.2321s0008, Araha.23444s0010, Araha.23752s0003, Araha.23785s0003, Araha.23810s0012, Araha.24034s0001, Araha.24158s0005, Araha.24225s0001, Araha.24237s0007, Araha.24247s0004, Araha.24263s0001, Araha.24337s0002, Araha.24337s0004, Araha.24559s0001, Araha.2459s0004, Araha.24635s0010,
Araha.24719s0001, Araha.2471s0013, Araha.24789s0010, Araha.24861s0002, Araha.24867s0004, Araha.25051s0004, Araha.25051s0007, Araha.2506s0007, Araha.25099s0008, Araha.25182s0001, Araha.25485s0002, Araha.2549s0013, Araha.2583s0003, Araha.25874s0012, Araha.25874s0013, Araha.25909s0001, Araha.26107s0001, Araha.26377s0002, Araha.2648s0001, Araha.2660s0006, Araha.26665s0001, Araha.2672s0001, Araha.26847s0002, Araha.2722s0015, Araha.27285s0003,
Araha.2734s0001, Araha.27367s0001, Araha.2760s0001, Araha.2763s0001, Araha.27649s0002, Araha.27748s0006, Araha.27788s0004, Araha.2866s0001, Araha.28698s0001, Araha.2878s0024, Araha.28943s0005, Araha.28943s0008, Araha.2901s0002, Araha.2906s0001, Araha.29078s0002, Araha.29249s0001, Araha.29374s0001, Araha.29402s0002, Araha.29818s0001, Araha.30022s0003, Araha.30022s0008, Araha.30220s0002, Araha.3045s0002, Araha.30656s0001, Araha.30828s0007,
Araha.3093s0011, Araha.3105s0032, Araha.31322s0001, Araha.31329s0003, Araha.3134s0010, Araha.3134s0011, Araha.3141s0001, Araha.31737s0008, Araha.3182s0005, Araha.31930s0001, Araha.3199s0009, Araha.32389s0001, Araha.32575s0002, Araha.3287s0004, Araha.3287s0009, Araha.3287s0020, Araha.33603s0001, Araha.3367s0002, Araha.33728s0002, Araha.33986s0001, Araha.3403s0001, Araha.3403s0015, Araha.3403s0024, Araha.3440s0005, Araha.3449s0010,
Araha.34789s0005, Araha.34838s0002, Araha.34838s0003, Araha.35221s0001, Araha.35369s0001, Araha.37157s0001, Araha.3727s0001, Araha.37560s0005, Araha.3772s0003, Araha.37947s0009, Araha.3796s0002, Araha.38578s0001, Araha.3868s0003, Araha.39182s0002, Araha.39191s0001, Araha.3948s0007, Araha.39644s0001, Araha.3974s0011, Araha.3974s0013, Araha.40049s0002, Araha.4056s0016, Araha.4092s0003, Araha.40988s0001, Araha.4168s0001, Araha.41812s0006,
Araha.4200s0004, Araha.4203s0002, Araha.4229s0015, Araha.4249s0002, Araha.4299s0003, Araha.4309s0017, Araha.43826s0001, Araha.4394s0001, Araha.4425s0033, Araha.4425s0034, Araha.4477s0001, Araha.44914s0004, Araha.45245s0001, Araha.4538s0011, Araha.4538s0029, Araha.45442s0001, Araha.45542s0002, Araha.45552s0001, Araha.4566s0001, Araha.46068s0002, Araha.46488s0001, Araha.4687s0003, Araha.4687s0004, Araha.4737s0001, Araha.4737s0005,
Araha.4765s0002, Araha.47829s0001, Araha.4815s0003, Araha.4820s0021, Araha.48254s0001, Araha.48281s0001, Araha.4830s0001, Araha.4857s0002, Araha.4860s0016, Araha.4881s0017, Araha.49142s0001, Araha.49666s0002, Araha.49938s0001, Araha.5006s0002, Araha.5006s0006, Araha.5006s0012, Araha.5092s0009, Araha.51150s0001, Araha.5140s0003, Araha.5148s0002, Araha.51704s0003, Araha.5199s0001, Araha.5204s0006, Araha.5204s0009, Araha.5264s0002,
Araha.52859s0001, Araha.53259s0002, Araha.5344s0002, Araha.53464s0001, Araha.53928s0001, Araha.54068s0001, Araha.5421s0004, Araha.54390s0001, Araha.54390s0002, Araha.5498s0012, Araha.5506s0003, Araha.5540s0007, Araha.56292s0002, Araha.5647s0006, Araha.56555s0001, Araha.5667s0004, Araha.56703s0001, Araha.5675s0006, Araha.56889s0002, Araha.57301s0001, Araha.5785s0004, Araha.5826s0009, Araha.5855s0001, Araha.5856s0017, Araha.58577s0001,
Araha.5857s0002, Araha.5864s0001, Araha.5909s0002, Araha.5970s0005, Araha.6022s0015, Araha.6022s0016, Araha.6051s0002, Araha.6120s0007, Araha.6121s0003, Araha.61506s0001, Araha.6159s0003, Araha.6161s0004, Araha.6262s0003, Araha.6292s0004, Araha.63101s0002, Araha.63101s0003, Araha.63303s0001, Araha.63355s0001, Araha.6339s0002, Araha.6339s0003, Araha.6339s0004, Araha.63584s0001, Araha.6418s0002, Araha.6420s0001, Araha.65170s0008,
Araha.65387s0006, Araha.65468s0001, Araha.6547s0001, Araha.6604s0006, Araha.6629s0001, Araha.6629s0005, Araha.6747s0003, Araha.6755s0003, Araha.67639s0001, Araha.6810s0002, Araha.68360s0001, Araha.69922s0001, Araha.7025s0005, Araha.71473s0001, Araha.7166s0002, Araha.7166s0003, Araha.7240s0002, Araha.7242s0001, Araha.7299s0004, Araha.7381s0001, Araha.7381s0004, Araha.7381s0007, Araha.7400s0005, Araha.7538s0002, Araha.7575s0001,
Araha.7612s0006, Araha.7612s0015, Araha.7677s0001, Araha.7791s0001, Araha.7802s0022, Araha.7802s0023, Araha.7829s0001, Araha.7837s0004, Araha.7900s0005, Araha.7913s0004, Araha.7962s0007, Araha.8190s0001, Araha.8335s0012, Araha.8354s0001, Araha.8367s0005, Araha.8488s0006, Araha.8490s0003, Araha.8534s0004, Araha.8671s0003, Araha.8678s0007, Araha.8734s0002, Araha.8792s0001, Araha.8819s0010, Araha.8819s0017, Araha.8824s0001,
Araha.8974s0010, Araha.9156s0004, Araha.9209s0003, Araha.9424s0002, Araha.9429s0003, Araha.9474s0009, Araha.9507s0006, Araha.9540s0004, Araha.9569s0005, Araha.9776s0002, Araha.9810s0005, Araha.9818s0006, Araha.9823s0001, Araha.9836s0001, Araha.9836s0002, Araha.9836s0003, Araha.9862s0002, Araha.9917s0001, Araha.9950s0007, Araha.9974s0003
